Pathway: Pentose and glucuronate interconversions - Hymenobacter swuensis
KEGG pathway hsw00040
Organism: Hymenobacter swuensis (Prokaryotes > Bacteria > Bacteroidota > Hymenobacter)
The steps and any description are KEGG's general ones. This genome's genes are matched to them by orthology.
Class: Metabolism > Carbohydrate metabolism

[Galacturonate degradation, bacteria, galacturonate => pyruvate + glyceraldehyde-3P (module M00631, complete in this genome)]
1. D-Galacturonate <=> D-Tagaturonate (R01983, EC 5.3.1.12). Catalysed by glucuronate isomerase: Hsw_1546.
2. D-Tagaturonate => D-Altronate. D-Altronate + NAD+ <=> D-Tagaturonate + NADH + H+ (R02555, EC 1.1.1.58). Catalysed by tagaturonate reductase: Hsw_1544.
3. D-Altronate => 2-Dehydro-3-deoxy-D-gluconate. D-Altronate <=> 2-Dehydro-3-deoxy-D-gluconate + H2O (R01540, EC 4.2.1.7). Catalysed by altronate hydrolase: Hsw_1545.
4. 2-Dehydro-3-deoxy-D-gluconate <=> 2-Dehydro-3-deoxy-6-phospho-D-gluconate. ATP + 2-Dehydro-3-deoxy-D-gluconate <=> ADP + 2-Dehydro-3-deoxy-6-phospho-D-gluconate (R01541, EC 2.7.1.45). Catalysed by 2-dehydro-3-deoxygluconokinase: Hsw_1547.
5. 2-Dehydro-3-deoxy-6-phospho-D-gluconate <=> Pyruvate + D-Glyceraldehyde 3-phosphate. 2-Dehydro-3-deoxy-6-phospho-D-gluconate <=> D-Glyceraldehyde 3-phosphate + Pyruvate (R05605, EC 4.1.2.14). Catalysed by 2-dehydro-3-deoxyphosphogluconate aldolase / (4S)-4-hydroxy-2-oxoglutarate aldolase: Hsw_0560, Hsw_1548.

[Further reactions]
- UDP-glucose <=> UDP-glucuronate. UDP-glucose + H2O + 2 NAD+ <=> UDP-glucuronate + 2 NADH + 2 H+ (R00286, EC 1.1.1.22). Catalysed by UDPglucose 6-dehydrogenase: Hsw_0796.
- beta-D-Glucuronoside => D-Glucuronate. H2O + beta-D-Glucuronoside <=> D-Glucuronate + Alcohol (R01478, EC 3.2.1.31). Catalysed by beta-glucuronidase: Hsw_2829.
- D-Xylulose <=> D-Xylulose 5-phosphate. ATP + D-Xylulose <=> ADP + D-Xylulose 5-phosphate (R01639, EC 2.7.1.17). Catalysed by xylulokinase: Hsw_3932.
- Pectin => Pectate. Pectin + n H2O <=> n Methanol + Pectate (R02362, EC 3.1.1.11). Catalysed by pectinesterase: Hsw_0868.
- D-Glucuronate <=> D-Fructuronate (R01482, EC 5.3.1.12). Catalysed by glucuronate isomerase: Hsw_1546.
- D-Mannonate <=> 2-Dehydro-3-deoxy-D-gluconate. D-Mannonate <=> 2-Dehydro-3-deoxy-D-gluconate + H2O (R05606, EC 4.2.1.8). Catalysed by mannonate dehydratase: Hsw_2835, Hsw_3939.
- D-Xylose <=> D-Xylulose (R01432, EC 5.3.1.5). Catalysed by xylose isomerase: Hsw_3931.
- Pectate => 4-(4-Deoxy-alpha-D-gluc-4-enuronosyl)-D-galacturonate. Pectate <=> 4-(4-Deoxy-alpha-D-gluc-4-enuronosyl)-D-galacturonate + Pectate (R02361, EC 4.2.2.2). Catalysed by pectate lyase: Hsw_1036.
- 5-Dehydro-4-deoxy-D-glucuronate <=> (4S)-4,6-Dihydroxy-2,5-dioxohexanoate (R04383, EC 5.3.1.17). Catalysed by 4-deoxy-L-threo-5-hexosulose-uronate ketol-isomerase: Hsw_1539.
- 4-Deoxy-L-threo-hex-4-enopyranuronate <=> 5-Dehydro-4-deoxy-D-glucuronate (R13196, EC 4.2.99.25). Catalysed by unsaturated pyranuronate lyase: Hsw_1542.
- 2-Dehydro-3-deoxy-D-gluconate <=> (4S)-4,6-Dihydroxy-2,5-dioxohexanoate. 2-Dehydro-3-deoxy-D-gluconate + NAD+ <=> (4S)-4,6-Dihydroxy-2,5-dioxohexanoate + NADH + H+ (R01542, EC 1.1.1.127). Catalysed by 2-dehydro-3-deoxy-D-gluconate 5-dehydrogenase: Hsw_1538.
- D-Ribulose 5-phosphate <=> D-Xylulose 5-phosphate (R01529, EC 5.1.3.1). Catalysed by ribulose-phosphate 3-epimerase: Hsw_2172.
- D-Ribulose <=> D-Ribulose 5-phosphate. ATP + D-Ribulose <=> ADP + D-Ribulose 5-phosphate (R01526, EC 2.7.1.16). Catalysed by L-ribulokinase: Hsw_2683.
- L-Arabinose <=> L-Ribulose (R01761, EC 5.3.1.4). Catalysed by L-arabinose isomerase: Hsw_2681.
- L-Ribulose <=> L-Ribulose 5-phosphate. ATP + L-Ribulose <=> ADP + L-Ribulose 5-phosphate (R02439, EC 2.7.1.16). Catalysed by L-ribulokinase: Hsw_2683.
- L-Ribulose 5-phosphate <=> D-Xylulose 5-phosphate (R05850, EC 5.1.3.4). Catalysed by L-ribulose-5-phosphate 4-epimerase: Hsw_2682.

[Modules complete in this genome]
- Galacturonate degradation, bacteria, galacturonate => pyruvate + glyceraldehyde-3P (M00631)
